Organism: Thermobaculum terrenum ATCC BAA-798, genome GCF_000025005.1 (Chloroflexota); 1 of 7 orthologous groups of one pathway present.

- NqrF, Na+-transporting NADH:ubiquinone oxidoreductase, subunit NqrF (COG2871; EC 7.2.1.1): TTER_RS03455 (WP_012874644.1, 517 aa)
Not found in this genome: NqrA (COG1726), NqrB (COG1805), NqrC (COG2869), NqrD (COG1347), NqrE (COG2209), NqrM (COG2991)

Pathway or system: Na+-translocating NADH dehydrogenase.
